Ribosome 30S subunit in Aminipila luticellarii JN-18

Genome GCF_004103735.1 (Clostridia); 21 of 21 orthologous groups present.

- RpsA, Ribosomal protein S1 (COG0539): EQM06_RS05515 (WP_128745379.1, 655 aa)
- RpsB, Ribosomal protein S2 (COG0052): EQM06_RS07765 (WP_128745792.1, 255 aa)
- RpsC, Ribosomal protein S3 (COG0092): EQM06_RS01790 (WP_128744713.1, 290 aa)
- RpsD, Ribosomal protein S4 or related protein (COG0522): EQM06_RS01895 (WP_128744734.1, 206 aa)
- RpsE, Ribosomal protein S5 (COG0098): EQM06_RS01845 (WP_128744724.1, 168 aa)
- RpsF, Ribosomal protein S6 (COG0360): EQM06_RS00165 (WP_128744415.1, 95 aa)
- RpsG, Ribosomal protein S7 (COG0049): EQM06_RS09965 (WP_128746295.1, 156 aa)
- RpsH, Ribosomal protein S8 (COG0096): EQM06_RS01830 (WP_128744721.1, 132 aa)
- RpsI, Ribosomal protein S9 (COG0103): EQM06_RS10475 (WP_128746389.1, 131 aa)
- RpsJ, Ribosomal protein S10 (COG0051): EQM06_RS01755 (WP_128744706.1, 103 aa)
- RpsK, Ribosomal protein S11 (COG0100): EQM06_RS01890 (WP_128744733.1, 132 aa)
- RpsL, Ribosomal protein S12 (COG0048): EQM06_RS09970 (WP_128746296.1, 140 aa)
- RpsM, Ribosomal protein S13 (COG0099): EQM06_RS01885 (WP_128744732.1, 123 aa)
- RpsN, Ribosomal protein S14 (COG0199): EQM06_RS01825 (WP_128744720.1, 61 aa)
- RpsO, Ribosomal protein S15P/S13E (COG0184): EQM06_RS07645 (WP_128745769.1, 88 aa)
- RpsP, Ribosomal protein S16 (COG0228): EQM06_RS07855 (WP_128745808.1, 80 aa)
- RpsQ, Ribosomal protein S17 (COG0186): EQM06_RS01805 (WP_128744716.1, 86 aa)
- RpsR, Ribosomal protein S18 (COG0238): EQM06_RS00175 (WP_128744417.1, 77 aa)
- RpsS, Ribosomal protein S19 (COG0185): EQM06_RS01780 (WP_128744711.1, 92 aa)
- RpsT, Ribosomal protein S20 (COG0268): EQM06_RS05070 (WP_128745295.1, 87 aa)
- RpsU, Ribosomal protein S21 (COG0828): EQM06_RS05335 (WP_027399339.1, 59 aa)
